Protein homeostasis > ubiquitin-proteasome system > ubiquitin-fold protein conjugation > MUB conjugation > ubiquitin-fold protein (MUB)
Lotus japonicus, MapMan bin assignment (MapMan store resource 543)

Identifier: 19.2.2.5.1
Parent bin: Protein homeostasis > ubiquitin-proteasome system > ubiquitin-fold protein conjugation > MUB conjugation

Genes assigned to this bin (5):
lotjagi1g1v0628400, lotjagi2g1v0264200, lotjagi1g1v0509300, lotjagi4g1v0419300, lotjagi1g1v0768800
